Gut microbiome atlas model msp_0219: Methane metabolism
Organism: unclassified Bacteroides (metagenomic species pangenome msp_0219)
8 reactions.
The model file names no subsystems; reactions are grouped by the subsystem or pathway that their identifiers have in BiGG, VMH, KEGG or MetaCyc, so a group may be only a fragment of its pathway.

- H2O + S-Formylglutathione → GSH + Formate + H+ in the cytosol. S-Formylglutathione hydrolase (EC 3.1.2.12), no gene assigned.
- Formaldehyde + D-Xylulose5-phosphate → Glyceraldehyde3-phosphate + Glycerone in the cytosol. D-Xylulose-5-phosphate:formaldehyde glycolaldehydetransferase (EC 2.2.1.3), no gene assigned.
- D-fructose-1,6-bisphosphate ⇌ Glycerone-phosphate + Glyceraldehyde3-phosphate in the cytosol. D-Fructose-1,6-bisphosphate D-glyceraldehyde-3-phosphate-lyase (EC 4.1.2.13), no gene assigned.
- D-arabino-6-Phospho-hex-3-ulose ⇌ D-fructose-6-phosphate in the cytosol. rxn03644 (EC 5.-.-.-), no gene assigned.
- ATP + D-fructose-6-phosphate → ADP + D-fructose-1,6-bisphosphate in the cytosol. ATP:D-fructose-6-phosphate 1-phosphotransferase (EC 2.7.1.11), no gene assigned.
- H2O + D-fructose-1,6-bisphosphate → Phosphate + H+ + D-fructose-6-phosphate in the cytosol. D-Fructose-1,6-bisphosphate 1-phosphohydrolase (EC 3.1.3.11), no gene assigned.
- Coenzyme F420 + H2 → Reduced coenzyme F420 in the cytosol. Hydrogen:(acceptor) oxidoreductase (EC 1.12.98.1), no gene assigned.
- H2O + CO + Oxidizedferredoxin ⇌ CO2 + 3 H+ + Reducedferredoxin in the cytosol. carbon-monoxide,water:ferredoxin oxidoreductase (EC 1.2.7.4), no gene assigned.